# beta-Alanine metabolism - Dickeya dadantii 3937
KEGG pathway ddd00410
Organism: Dickeya dadantii 3937 (Prokaryotes > Bacteria > Enterobacteria > Dickeya)
Projected from a reference pathway through KEGG orthologs, so not all of it need apply to this organism.
Class: Metabolism > Metabolism of other amino acids

Reactions
- Propenoyl-CoA <=> 3-Hydroxypropionyl-CoA. 3-Hydroxypropionyl-CoA <=> Propenoyl-CoA + H2O (R03045, EC 4.2.1.17). Catalysed by 3-hydroxyacyl-CoA dehydrogenase / enoyl-CoA hydratase / 3-hydroxybutyryl-CoA epimerase: yfcX (Dda3937_00489); 3-hydroxyacyl-CoA dehydrogenase / enoyl-CoA hydratase / 3-hydroxybutyryl-CoA epimerase / enoyl-CoA isomerase: fadB (Dda3937_02077).
- 3-Oxopropanoate => Acetyl-CoA. 3-Oxopropanoate + CoA + NAD+ <=> Acetyl-CoA + CO2 + NADH + H+ (R00705, EC 1.2.1.18, 1.2.1.27). Catalysed by malonate-semialdehyde dehydrogenase (acetylating) / methylmalonate-semialdehyde dehydrogenase: Dda3937_01197.
- 3-Oxopropanoate => Acetyl-CoA. 3-Oxopropanoate + CoA + NADP+ <=> Acetyl-CoA + CO2 + NADPH + H+ (R00706, EC 1.2.1.18). Catalysed by malonate-semialdehyde dehydrogenase (acetylating) / methylmalonate-semialdehyde dehydrogenase: Dda3937_01197.
- beta-Alanine <=> 3-Oxopropanoate. beta-Alanine + 2-Oxoglutarate <=> 3-Oxopropanoate + L-Glutamate (R00908, EC 2.6.1.19). Catalysed by 4-aminobutyrate aminotransferase: goaG (Dda3937_04150).
- beta-Alanine => Pantothenate. ATP + (R)-Pantoate + beta-Alanine <=> AMP + Diphosphate + Pantothenate (R02473, EC 6.3.2.1). Catalysed by pantoate--beta-alanine ligase: panC (Dda3937_00516).
- L-Aspartate => beta-Alanine. L-Aspartate <=> beta-Alanine + CO2 (R00489, EC 4.1.1.11). Catalysed by aspartate 1-decarboxylase: panD (Dda3937_00517).
- 4-Aminobutyraldehyde => 4-Aminobutanoate. 4-Aminobutyraldehyde + NAD+ + H2O <=> 4-Aminobutanoate + NADH + H+ (R02549, EC 1.2.1.19). Catalysed by aminobutyraldehyde dehydrogenase: ydcW (Dda3937_02687).
